Ribosome Quality Control (RQC) complex extracts and degrades nascent peptide

Organism: Gallus gallus
Source: Reactome R-GGA-9954709

Inferred computationally, by protein orthology, from the curated human pathway; names of forms and residue numbers follow that pathway's proteins.

PMID: 28718767, 23178123, 28525741, 36825201, 34590243, 33406423, 26943317, 25349383, 33909987, 37676773, 31836717, 36736315, 31981475, 32011234, 25132172, 30675527, 20835226, 31189955, 25554787, 36804914, 30244831, 31011209, 40169231, 23479637, 28298488, 28751611, 37120596, 25578875, 23358411

Parent pathway: Ribosome-associated quality control

Steps, following the curated links (steps without a link are placed after those that make their inputs):

Step 1. NEDD8-K699-CUL2:ELOB:ELOC:RBX1:KLHDC10 binds alanine-tailed nascent peptide
Inputs: NEMF:60S ribosomal subunit:peptidyl-tRNA with nascent peptide-Ala + NEDD8-K699-CUL2:ELOB:ELOC:RBX1:KLHDC10
Outputs: NEDD8-K699-CUL2:ELOB:ELOC:RBX1:KLHDC10:nascent peptide-Alanine
Takes place in: cytosol
Where:
  NEMF:60S ribosomal subunit:peptidyl-tRNA with nascent peptide-Ala = complex of NEMF, 60S ribosomal complex, Ghost homologue of peptidyl-tRNA with nascent peptide-Alanine
  60S ribosomal complex = complex of RPL12, Ghost homologue of RPL10,RPL10L, RPL9, RPL35A, RPL29, RPL13, RPL22,RPL22L1, RPL18A, RPL8, Ghost homologue of RPL37A, RPL27, Ghost homologue of 5S rRNA, RPL27A(2-148), RPLP2, RPL30, RPL24, Ghost homologue of 5.8S rRNA, RPL15, RPL10A, Homologues of RPL7, RPL39, Ghost homologue of RPL13A, RPL32, Ghost homologue of RPL23A, RPL35, RPLP0, RPL36, RPL38, RPL36A,RPL36AL, Ghost homologue of RPL18, RPL21, Ghost homologue of 28S rRNA, RPL4, Ghost homologue of RPL28, RPL11, RPL19, Ghost homologue of RPL41, Ghost homologue of RPLP1, RPL6, RPL26L1, RPL5, RPL3,RPL3L, RPS27A(77-128), RPL31, RPL34, Homologues of RPL17, RPL23, RPL37, RPL7A, RPL14
  RPL22,RPL22L1 = any of RPL22, RPL22L1
  Homologues of RPL7 = any of RPL7
  RPL36A,RPL36AL = any of RPL36A, RPL36AL
  RPL3,RPL3L = any of RPL3, RPL3L
  Homologues of RPL17 = any of RPL17 (LOC107049046), LOC107055485
  NEDD8-K699-CUL2:ELOB:ELOC:RBX1:KLHDC10 = complex of ELOC (RCJMB04_15n2), KLHDC10, G76-NEDD8-K689-CUL2, RBX1, ELOB
  G76-NEDD8-K689-CUL2: with neddylated lysine at 689
  NEDD8-K699-CUL2:ELOB:ELOC:RBX1:KLHDC10:nascent peptide-Alanine = complex of Ghost homologue of nascent peptide-Alanine, NEDD8-K699-CUL2:ELOB:ELOC:RBX1:KLHDC10
PMID: 37676773, 33909987, 29779948
Next: step 2

Step 2. NEDD8-K699-CUL2:ELOB:ELOC:RBX1:KLHDC10 K48 polyubiquitinates alanine-tailed nascent peptide
Inputs: 3 Ub:UBE2D2 + NEDD8-K699-CUL2:ELOB:ELOC:RBX1:KLHDC10:nascent peptide-Alanine
Outputs: 3 UBE2D2 + K48polyUb-nascent peptide-Alanine + NEDD8-K699-CUL2:ELOB:ELOC:RBX1:KLHDC10
Takes place in: cytosol
Catalysed by: NEDD8-K699-CUL2:ELOB:ELOC:RBX1:KLHDC10:nascent peptide-Alanine, ubiquitin-protein transferase activity (active unit: G76-NEDD8-K689-CUL2) (EC 6.3.2.19)
Where:
  Ub:UBE2D2 = complex of Ub-C85-UBE2D2, ubiquitin
  Ub-C85-UBE2D2: with S-(glycyl)-L-cysteine (Cys-Gly) at 85
  ubiquitin = any of UBA52(1-76), ubiquitin (RPS27A), RPS27A(1-76)
  K48polyUb-nascent peptide-Alanine = complex of Ghost homologue of nascent peptide-Alanine, K48polyUb
PMID: 33909987
Next: step 5

Step 3. RCHY1 binds alanine-tailed nascent peptide and Ub:UBE2D2
Inputs: NEMF:60S ribosomal subunit:peptidyl-tRNA with nascent peptide-Ala + Ub:UBE2D2 + RCHY1
Outputs: RCHY1:Ub:UBE2D2:nascent peptide-Ala
Takes place in: cytosol
Where:
  RCHY1:Ub:UBE2D2:nascent peptide-Ala = complex of Ub:UBE2D2, RCHY1, Ghost homologue of nascent peptide-Alanine
PMID: 37676773, 37120596, 33909987
Next: step 4

Step 4. RCHY1 K48 polyubiquitinates alanine-tailed nascent peptide
Inputs: RCHY1:Ub:UBE2D2:nascent peptide-Ala + 2 Ub:UBE2D2
Outputs: 3 UBE2D2 + RCHY1 + K48polyUb-nascent peptide-Alanine
Takes place in: cytosol
Catalysed by: RCHY1:Ub:UBE2D2:nascent peptide-Ala, ubiquitin protein ligase activity (active unit: RCHY1) (EC 2.3.2.-)
PMID: 33909987
Next: step 5

Step 5. The proteasome degrades the K48-polyubiquitinated alanine-tailed nascent peptide
Inputs: K48polyUb-nascent peptide-Alanine
Outputs: 3 ubiquitin
Takes place in: cytosol
Catalysed by: 26S proteasome, endopeptidase activity
Where:
  26S proteasome = complex of 19S regulatory particle, 20S core particle
  19S regulatory particle = complex of 19S RP base, 19S RP lid
  19S RP base = complex of PSMC4:PSMC5, PSMC3:PSMC6, PSMD1, PSMC2:PSMC1:PSMD2, ADRM1
  PSMC4:PSMC5 = complex of Ghost homologue of PSMC4, PSMC5
  PSMC3:PSMC6 = complex of PSMC3, PSMC6
  PSMC2:PSMC1:PSMD2 = complex of PSMC2:PSMC1, PSMD2
  PSMC2:PSMC1 = complex of PSMC2 (RCJMB04_2j13), PSMC1
  19S RP lid = complex of 19S RP lid particle 2, PSMD8
  19S RP lid particle 2 = complex of 19S RP Lid Module 1, 19S RP lid particle 3
  19S RP Lid Module 1 = complex of PSMD7:PSMD12:PSMD13:PSMD14, PSMD11
  PSMD7:PSMD12:PSMD13:PSMD14 = complex of PSMD7, PSMD12, PSMD13, PSMD14
  19S RP lid particle 3 = complex of PSMD3, Ghost homologue of SEM1, PSMD6
  20S core particle = complex of 2 20S CP outer ring, 2 20S CP inner ring
  20S CP outer ring = complex of PSMA7, PSMA2, PSMA3 (RCJMB04_6b22), PSMA6, PSMA5, PSMA1, Ghost homologue of PSMA4
  20S CP inner ring = complex of Ghost homologue of PSMB3, PSMB1, cpsmb7, Ghost homologue of PSMB6, Ghost homologue of PSMB5, Ghost homologue of PSMB2, PSMB4
PMID: 29652515, 33909987

Step 6. LTN1 and TCF25 bind NEMF:60S ribosomal subunit:peptidyl-tRNA with nascent peptide-Ala
Inputs: NEMF:60S ribosomal subunit:peptidyl-tRNA with nascent peptide-Ala + LTN1 + TCF25
Outputs: LTN1:TCF25:NEMF:60S ribosomal subunit:peptidyl-tRNA with nascent peptide-Ala
Takes place in: cytosol
Where:
  LTN1:TCF25:NEMF:60S ribosomal subunit:peptidyl-tRNA with nascent peptide-Ala = complex of NEMF, 60S ribosomal complex, LTN1, Ghost homologue of peptidyl-tRNA with nascent peptide-Alanine, TCF25
PMID: 40169231, 23479637, 34590243, 25578875, 25349383
Next: step 7

Step 7. LTN1 K48 polyubiquitinates the nascent peptide in NEMF:60S ribosomal subunit:peptidyl-tRNA with nascent peptide
Inputs: 3 Ub:UBE2D1 + LTN1:TCF25:NEMF:60S ribosomal subunit:peptidyl-tRNA with nascent peptide-Ala
Outputs: 3 UBE2D1 + LTN1:TCF25:NEMF:60S ribosomal subunit:peptidyl-tRNA with K48polyUb-nascent peptide-Ala
Takes place in: cytosol
Catalysed by: LTN1:TCF25:NEMF:60S ribosomal subunit:peptidyl-tRNA with nascent peptide-Ala, ubiquitin protein ligase activity (active unit: LTN1) (EC 2.3.2.-)
Where:
  Ub:UBE2D1 = complex of ubiquitin, Ub-C85-UBE2D1
  Ub-C85-UBE2D1: with S-(glycyl)-L-cysteine (Cys-Gly) at 85
  LTN1:TCF25:NEMF:60S ribosomal subunit:peptidyl-tRNA with K48polyUb-nascent peptide-Ala = complex of NEMF, 60S ribosomal complex, LTN1, peptidyl-tRNA with K48polyUb-nascent peptide-Alanine, TCF25
  peptidyl-tRNA with K48polyUb-nascent peptide-Alanine = complex of Ghost homologue of peptidyl-tRNA with nascent peptide-Alanine, K48polyUb
PMID: 40169231, 28718767, 23685075, 20835226, 30244831, 25132172

Step 8. NEMF binds 60S ribosomal subunit:peptidyl-tRNA with nascent peptide
Inputs: 60S ribosomal subunit:peptidyl-tRNA with nascent peptide + NEMF
Outputs: NEMF:60S ribosomal subunit:peptidyl-tRNA with nascent peptide
Takes place in: cytosol
Where:
  60S ribosomal subunit:peptidyl-tRNA with nascent peptide = complex of peptidyl-tRNA with elongated peptide, 60S ribosomal complex
  NEMF:60S ribosomal subunit:peptidyl-tRNA with nascent peptide = complex of NEMF, peptidyl-tRNA with elongated peptide, 60S ribosomal complex
PMID: 25578875

Members (79): ADRM1, CUL2, ELOB, KLHDC10, LOC107049046, LOC107055485, LTN1, NEMF, PSMA1, PSMA2, PSMA5, PSMA6, PSMA7, PSMB1, PSMB4, PSMC1, PSMC3, PSMC5, PSMC6, PSMD1, PSMD11, PSMD12, PSMD13, PSMD14, PSMD2, PSMD3, PSMD6, PSMD7, PSMD8, RBX1, RCHY1, RCJMB04_15n2, RCJMB04_2j13, RCJMB04_6b22, RPL10A, RPL11, RPL12, RPL13, RPL14, RPL15, RPL18A, RPL19, RPL21, RPL22, RPL22L1, RPL23, RPL24, RPL26L1, RPL27, RPL27A, RPL29, RPL3, RPL30, RPL31, RPL32, RPL34, RPL35, RPL35A, RPL36, RPL36A, RPL37, RPL38, RPL39, RPL3L, RPL4, RPL5, RPL6, RPL7, RPL7A, RPL8, RPL9, RPLP0, RPLP2, RPS27A, TCF25, UBA52, UBE2D1, UBE2D2, cpsmb7